Organism: Clostridium porci. Proteins placed by automatic annotation (unreviewed entries).

Sub-pathway: L-leucine from 3-methyl-2-oxobutanoate
Step 1 of 4: 2-isopropylmalate synthase (EC 2.3.3.13). Genes: leuA (FYJ39_04565, A0A7X2TBW1)
  3-methyl-2-oxobutanoate + acetyl-CoA + H2O = (2S)-2-isopropylmalate + CoA + H(+) [RHEA:21524]
Step 2 of 4: 3-isopropylmalate dehydratase (EC 4.2.1.33). Genes: leuD (FYJ39_13420, A0A7X2NMD5), leuC (FYJ39_13425, A0A7X2NMQ6), leuD (FYJ39_13430, A0A7X2NMS2), leuC (FYJ39_13435, A0A7X2TD47)
  (2R,3S)-3-isopropylmalate = (2S)-2-isopropylmalate [RHEA:32287]
Step 3 of 4: 3-isopropylmalate dehydrogenase (EC 1.1.1.85). Genes: leuB (FYJ39_06770, A0A7X2NKC0)
  (2R,3S)-3-isopropylmalate + NAD(+) = 4-methyl-2-oxopentanoate + CO2 + NADH [RHEA:32271]
Step 4 of 4: branched-chain-amino-acid transaminase (EC 2.6.1.42). Genes: FYJ39_09900 (A0A7X2TCU1)
  L-leucine + 2-oxoglutarate = 4-methyl-2-oxopentanoate + L-glutamate [RHEA:18321]
  L-valine + 2-oxoglutarate = 3-methyl-2-oxobutanoate + L-glutamate [RHEA:24813]
  L-isoleucine + 2-oxoglutarate = (S)-3-methyl-2-oxopentanoate + L-glutamate [RHEA:24801]

Pathway: L-leucine biosynthesis (amino-acid biosynthesis) in Clostridium porci.
